Pathway: Amino sugar and nucleotide sugar metabolism - Pseudomonas iranensis
KEGG pathway pie00520
Organism: Pseudomonas iranensis (Prokaryotes > Bacteria > other Gammaproteobacteria > Pseudomonas)
Projected from a reference pathway through KEGG orthologs, so not all of it need apply to this organism.
Only part of this genome's gene assignments is listed here.
Class: Metabolism > Glycan biosynthesis and metabolism

UDP-MurNAc biosynthesis, Fru-6P => UDP-MurNAc (module M00995, complete in this genome)
1. D-Fructose 6-phosphate => D-Glucosamine 6-phosphate. L-Glutamine + D-Fructose 6-phosphate <=> L-Glutamate + D-Glucosamine 6-phosphate (R00768, EC 2.6.1.16). Catalysed by glutamine---fructose-6-phosphate transaminase (isomerizing): glmS (HU724_000900), HU724_005915.
2. D-Glucosamine 6-phosphate <=> alpha-D-Glucosamine 1-phosphate. alpha-D-Glucosamine 1-phosphate <=> D-Glucosamine 6-phosphate (R02060, EC 5.4.2.10). Catalysed by phosphoglucosamine mutase: glmM (HU724_004760).
3. alpha-D-Glucosamine 1-phosphate => N-Acetyl-alpha-D-glucosamine 1-phosphate. Acetyl-CoA + alpha-D-Glucosamine 1-phosphate <=> CoA + N-Acetyl-alpha-D-glucosamine 1-phosphate (R05332, EC 2.3.1.157). Catalysed by bifunctional UDP-N-acetylglucosamine pyrophosphorylase / glucosamine-1-phosphate N-acetyltransferase: glmU (HU724_000910); glucosamine-1-phosphate N-acetyltransferase: HU724_012305.
4. N-Acetyl-alpha-D-glucosamine 1-phosphate => UDP-N-acetyl-alpha-D-glucosamine. UTP + N-Acetyl-alpha-D-glucosamine 1-phosphate <=> Diphosphate + UDP-N-acetyl-alpha-D-glucosamine (R00416, EC 2.7.7.23). Catalysed by bifunctional UDP-N-acetylglucosamine pyrophosphorylase / glucosamine-1-phosphate N-acetyltransferase: glmU.
5. UDP-N-acetyl-alpha-D-glucosamine => UDP-N-acetyl-3-(1-carboxyvinyl)-D-glucosamine. Phosphoenolpyruvate + UDP-N-acetyl-alpha-D-glucosamine <=> UDP-N-acetyl-3-(1-carboxyvinyl)-D-glucosamine + Orthophosphate (R00660, EC 2.5.1.7). Catalysed by UDP-N-acetylglucosamine 1-carboxyvinyltransferase: murA (HU724_005250).
6. UDP-N-acetyl-3-(1-carboxyvinyl)-D-glucosamine => UDP-N-acetylmuramate. UDP-N-acetylmuramate + NAD+ <=> UDP-N-acetyl-3-(1-carboxyvinyl)-D-glucosamine + NADH + H+ (R03191, EC 1.3.1.98). Catalysed by UDP-N-acetylmuramate dehydrogenase: murB (HU724_020860). Alternatively: UDP-N-acetylmuramate + NADP+ <=> UDP-N-acetyl-3-(1-carboxyvinyl)-D-glucosamine + NADPH + H+ (R03192, EC 1.3.1.98). Catalysed by UDP-N-acetylmuramate dehydrogenase: murB.

UDP-MurNAc biosynthesis, anhMurNAc => UDP-MurNAc (module M00996, complete in this genome)
1. 1,6-Anhydro-N-acetyl-beta-muramate => N-Acetylmuramic acid 6-phosphate. ATP + 1,6-Anhydro-N-acetyl-beta-muramate + H2O <=> ADP + N-Acetylmuramic acid 6-phosphate (R12755, EC 2.7.1.170). Catalysed by anhydro-N-acetylmuramic acid kinase: HU724_025490.
2. N-Acetylmuramic acid 6-phosphate => N-Acetylmuramate. N-Acetylmuramic acid 6-phosphate + H2O <=> N-Acetylmuramate + Orthophosphate (R11785, EC 3.1.3.105). Catalysed by N-acetyl-D-muramate 6-phosphate phosphatase: mupP (HU724_020420).
3. N-Acetylmuramate => N-Acetylmuramic acid alpha-1-phosphate. N-Acetylmuramate + ATP <=> N-Acetylmuramic acid alpha-1-phosphate + ADP (R11024, EC 2.7.1.221). Catalysed by N-acetylmuramate 1-kinase: HU724_025640.
4. N-Acetylmuramic acid alpha-1-phosphate => UDP-N-acetylmuramate. N-Acetylmuramic acid alpha-1-phosphate + UTP <=> UDP-N-acetylmuramate + Diphosphate (R11025, EC 2.7.7.99). Catalysed by N-acetyl-alpha-D-muramate 1-phosphate uridylyltransferase: HU724_025635.

UDP-Glc biosynthesis, Glc => UDP-Glc (module M00549, complete in this genome)
1. alpha-D-Glucose => alpha-D-Glucose 6-phosphate. ATP + alpha-D-Glucose <=> ADP + alpha-D-Glucose 6-phosphate (R01786, EC 2.7.1.2). Catalysed by glucokinase: HU724_021820.
2. alpha-D-Glucose 6-phosphate <=> D-Glucose 1-phosphate. D-Glucose 1-phosphate <=> alpha-D-Glucose 6-phosphate (R00959, EC 5.4.2.2). Catalysed by phosphoglucomutase: pgm (HU724_015550); phosphomannomutase / phosphoglucomutase: HU724_000135.
3. D-Glucose 1-phosphate <=> UDP-glucose. UTP + D-Glucose 1-phosphate <=> Diphosphate + UDP-glucose (R00289, EC 2.7.7.9). Catalysed by UTP--glucose-1-phosphate uridylyltransferase: galU (HU724_015935), galU (HU724_019295).

GDP-Man biosynthesis, Fru-6P => GDP-Man (module M01000, complete in this genome)
1. D-Fructose 6-phosphate <=> D-Mannose 6-phosphate. D-Mannose 6-phosphate <=> D-Fructose 6-phosphate (R00772, EC 5.3.1.8). Catalysed by mannose-1-phosphate guanylyltransferase / mannose-6-phosphate isomerase: HU724_000860, HU724_005615.
2. D-Mannose 6-phosphate <=> D-Mannose 1-phosphate (R01818, EC 5.4.2.8). Catalysed by phosphomannomutase / phosphoglucomutase: HU724_000135.
3. D-Mannose 1-phosphate <=> GDP-mannose. GTP + D-Mannose 1-phosphate <=> Diphosphate + GDP-mannose (R00885, EC 2.7.7.13). Catalysed by mannose-1-phosphate guanylyltransferase / mannose-6-phosphate isomerase: HU724_000860, HU724_005615.

UDP-GlcA/GalA biosynthesis, UDP-Glc => UDP-GlcA => UDP-GalA (module M00999, complete in this genome)
1. UDP-glucose => UDP-glucuronate. UDP-glucose + H2O + 2 NAD+ <=> UDP-glucuronate + 2 NADH + 2 H+ (R00286, EC 1.1.1.22). Catalysed by UDPglucose 6-dehydrogenase: HU724_011095, HU724_013340, HU724_014890.
2. UDP-glucuronate <=> UDP-D-galacturonate (R01385, EC 5.1.3.6). Catalysed by UDP-glucuronate 4-epimerase: HU724_011090, HU724_013370.

UDP-Galf biosynthesis, UDP-Glc => UDP-Galf (module M01004, complete in this genome)
1. UDP-glucose <=> UDP-alpha-D-galactose (R00291, EC 5.1.3.2). Catalysed by UDP-glucose 4-epimerase: galE (HU724_013275), galE (HU724_013305), galE (HU724_019290), HU724_025100.
2. UDP-alpha-D-galactose <=> UDP-alpha-D-galactofuranose (R00505, EC 5.4.99.9). Catalysed by UDP-galactopyranose mutase: glf (HU724_013285).

Further reactions
* N-Acetyl-D-glucosamine 6-phosphate => D-Glucosamine 6-phosphate. N-Acetyl-D-glucosamine 6-phosphate + H2O <=> D-Glucosamine 6-phosphate + Acetate (R02059, EC 3.5.1.25). Catalysed by N-acetylglucosamine-6-phosphate deacetylase: nagA (HU724_005920).
* N-Acetyl-D-glucosamine => N-Acetyl-D-glucosamine 6-phosphate. Protein N(pi)-phospho-L-histidine + N-Acetyl-D-glucosamine <=> Protein histidine + N-Acetyl-D-glucosamine 6-phosphate (R05199, EC 2.7.1.193). Catalysed by N-acetylglucosamine PTS system EIICBA or EIICB component: nagE (HU724_005905).
* N-Acetyl-D-glucosamine => N-Acetyl-alpha-D-glucosamine 1-phosphate. N-Acetyl-D-glucosamine + ATP <=> N-Acetyl-alpha-D-glucosamine 1-phosphate + ADP (R08968, EC 2.7.1.162, 2.7.1.-). Catalysed by N-acetylmuramate 1-kinase: HU724_025640.
* Chitobiose => N-Acetyl-D-glucosamine. Chitobiose + H2O <=> 2 N-Acetyl-D-glucosamine (R00022, EC 3.2.1.52). Catalysed by beta-N-acetylhexosaminidase: nagZ (HU724_019470).
* alpha-D-Glucose 6-phosphate <=> beta-D-Fructose 6-phosphate (R02740, EC 5.3.1.9). Catalysed by glucose-6-phosphate isomerase: pgi (HU724_024030).
* alpha-D-Glucose 6-phosphate <=> D-Fructose 6-phosphate (R13199, EC 5.3.1.9). Catalysed by glucose-6-phosphate isomerase: pgi.
* D-Glucose 1-phosphate <=> CDP-glucose. CTP + D-Glucose 1-phosphate <=> Diphosphate + CDP-glucose (R00956, EC 2.7.7.33). Catalysed by glucose-1-phosphate cytidylyltransferase: rfbF (HU724_008230).
* D-Glucose 1-phosphate => dTDP-glucose. dTTP + D-Glucose 1-phosphate <=> Diphosphate + dTDP-glucose (R02328, EC 2.7.7.24). Catalysed by glucose-1-phosphate thymidylyltransferase: rfbA (HU724_020340).
* UDP-L-arabinose <=> UDP-L-arabinofuranose (R09009, EC 5.4.99.9). Catalysed by UDP-galactopyranose mutase: glf.
* GDP-mannose => GDP-D-mannuronate. GDP-mannose + H2O + 2 NAD+ <=> GDP-D-mannuronate + 2 NADH + 2 H+ (R00880, EC 1.1.1.132). Catalysed by GDP-mannose 6-dehydrogenase: HU724_005670.
* D-Fructose => D-Fructose 6-phosphate. ATP + D-Fructose <=> ADP + D-Fructose 6-phosphate (R00760, EC 2.7.1.4). Catalysed by fructokinase: HU724_015710.

Modules complete in this genome
* UDP-Glc biosynthesis, Glc => UDP-Glc (M00549)
* UDP-GlcNAc biosynthesis, prokaryotes, Fru-6P => UDP-GlcNAc (M00909)
* UDP-MurNAc biosynthesis, Fru-6P => UDP-MurNAc (M00995)
* UDP-GlcA/GalA biosynthesis, UDP-Glc => UDP-GlcA => UDP-GalA (M00999)
* UDP-MurNAc biosynthesis, anhMurNAc => UDP-MurNAc (M00996)
* UDP-Galf biosynthesis, UDP-Glc => UDP-Galf (M01004)
* GDP-Man biosynthesis, Fru-6P => GDP-Man (M01000)
